EMBL GEMs Sanguibacter keddieii DSM 10542: Transport, Inner Membrane
Organism: Sanguibacter keddieii DSM 10542
137 reactions and 64 genes.
The model file names no subsystems; reactions are grouped by the subsystem or pathway that their identifiers have in BiGG, VMH, KEGG or MetaCyc, so a group may be only a fragment of its pathway.

1. 1,2 diacylglycerol transport via flipping (periplasm to cytoplasm, n-C12:0)
   1,2-Diacyl-sn-glycerol (didodecanoyl, n-C12:0) [periplasm] => 1,2-Diacyl-sn-glycerol (didodecanoyl, n-C12:0) [cytosol]

2. 1,2 diacylglycerol transport via flipping (periplasm to cytoplasm, n-C14:0)
   1,2-Diacyl-sn-glycerol (ditetradecanoyl, n-C14:0) [periplasm] => 1,2-Diacyl-sn-glycerol (ditetradecanoyl, n-C14:0) [cytosol]

3. 1,2 diacylglycerol transport via flipping (periplasm to cytoplasm, n-C14:1)
   1,2-Diacyl-sn-glycerol (ditetradec-7-enoyl, n-C14:1) [periplasm] => 1,2-Diacyl-sn-glycerol (ditetradec-7-enoyl, n-C14:1) [cytosol]

4. 1,2 diacylglycerol transport via flipping (periplasm to cytoplasm, n-C16:0)
   1,2-Diacyl-sn-glycerol (dihexadecanoyl, n-C16:0) [periplasm] => 1,2-Diacyl-sn-glycerol (dihexadecanoyl, n-C16:0) [cytosol]

5. 1,2 diacylglycerol transport via flipping (periplasm to cytoplasm, n-C16:1)
   1,2-Diacyl-sn-glycerol (dihexadec-9-enoyl, n-C16:1) [periplasm] => 1,2-Diacyl-sn-glycerol (dihexadec-9-enoyl, n-C16:1) [cytosol]

6. 1,2 diacylglycerol transport via flipping (periplasm to cytoplasm, n-C18:0)
   1,2-Diacyl-sn-glycerol (dioctadecanoyl, n-C18:0) [periplasm] => 1,2-Diacyl-sn-glycerol (dioctadecanoyl, n-C18:0) [cytosol]

7. 1,2 diacylglycerol transport via flipping (periplasm to cytoplasm, n-C18:1)
   1,2-Diacyl-sn-glycerol (dioctadec-11-enoyl, n-C18:1) [periplasm] => 1,2-Diacyl-sn-glycerol (dioctadec-11-enoyl, n-C18:1) [cytosol]

8. 2-Acyl-sn-glycero-3-phosphoethanolamine (n-C12:0) transporter via facilitated diffusion (periplasm)
   2-Acyl-sn-glycero-3-phosphoethanolamine (n-C12:0) [periplasm] => 2-Acyl-sn-glycero-3-phosphoethanolamine (n-C12:0) [cytosol]

9. 2-Acyl-sn-glycero-3-phosphoethanolamine (n-C14:0) transporter via facilitated diffusion (periplasm)
   2-Acyl-sn-glycero-3-phosphoethanolamine (n-C14:0) [periplasm] => 2-Acyl-sn-glycero-3-phosphoethanolamine (n-C14:0) [cytosol]

10. 2-Acyl-sn-glycero-3-phosphoethanolamine (n-C14:1) transporter via facilitated diffusion (periplasm)
   2-Acyl-sn-glycero-3-phosphoethanolamine (n-C14:1) [periplasm] => 2-Acyl-sn-glycero-3-phosphoethanolamine (n-C14:1) [cytosol]

11. 2-Acyl-sn-glycero-3-phosphoethanolamine (n-C16:0) transporter via facilitated diffusion (periplasm)
   2-Acyl-sn-glycero-3-phosphoethanolamine (n-C16:0) [periplasm] => 2-Acyl-sn-glycero-3-phosphoethanolamine (n-C16:0) [cytosol]

12. 2-Acyl-sn-glycero-3-phosphoethanolamine (n-C16:1) transporter via facilitated diffusion (periplasm)
   2-Acyl-sn-glycero-3-phosphoethanolamine (n-C16:1) [periplasm] => 2-Acyl-sn-glycero-3-phosphoethanolamine (n-C16:1) [cytosol]

13. 2-Acyl-sn-glycero-3-phosphoethanolamine (n-C18:0) transporter via facilitated diffusion (periplasm)
   2-Acyl-sn-glycero-3-phosphoethanolamine (n-C18:0) [periplasm] => 2-Acyl-sn-glycero-3-phosphoethanolamine (n-C18:0) [cytosol]

14. 2-Acyl-sn-glycero-3-phosphoethanolamine (n-C18:1) transporter via facilitated diffusion (periplasm)
   2-Acyl-sn-glycero-3-phosphoethanolamine (n-C18:1) [periplasm] => 2-Acyl-sn-glycero-3-phosphoethanolamine (n-C18:1) [cytosol]

15. 2-Acyl-sn-glycero-3-phosphoglycerol (n-C12:0) transporter via facilitated diffusion (periplasm)
   2-Acyl-sn-glycero-3-phosphoglycerol (n-C12:0) [periplasm] => 2-Acyl-sn-glycero-3-phosphoglycerol (n-C12:0) [cytosol]

16. 2-Acyl-sn-glycero-3-phosphoglycerol (n-C14:0) transporter via facilitated diffusion (periplasm)
   2-Acyl-sn-glycero-3-phosphoglycerol (n-C14:0) [periplasm] => 2-Acyl-sn-glycero-3-phosphoglycerol (n-C14:0) [cytosol]

17. 2-Acyl-sn-glycero-3-phosphoglycerol (n-C14:1) transporter via facilitated diffusion (periplasm)
   2-Acyl-sn-glycero-3-phosphoglycerol (n-C14:1) [periplasm] => 2-Acyl-sn-glycero-3-phosphoglycerol (n-C14:1) [cytosol]

18. 2-Acyl-sn-glycero-3-phosphoglycerol (n-C16:1) transporter via facilitated diffusion (periplasm)
   2-Acyl-sn-glycero-3-phosphoglycerol (n-C16:1) [periplasm] => 2-Acyl-sn-glycero-3-phosphoglycerol (n-C16:1) [cytosol]

19. 2-Acyl-sn-glycero-3-phosphoglycerol (n-C18:0) transporter via facilitated diffusion (periplasm)
   2-Acyl-sn-glycero-3-phosphoglycerol (n-C18:0) [periplasm] => 2-Acyl-sn-glycero-3-phosphoglycerol (n-C18:0) [cytosol]

20. 2-Acyl-sn-glycero-3-phosphoglycerol (n-C18:1) transporter via facilitated diffusion (periplasm)
   2-Acyl-sn-glycero-3-phosphoglycerol (n-C18:1) [periplasm] => 2-Acyl-sn-glycero-3-phosphoglycerol (n-C18:1) [cytosol]

21. 4 hydroxyphenylacetate transport in via proton symport periplasm
   H+ [periplasm] + 4-Hydroxyphenylacetate [periplasm] => H+ [cytosol] + 4-Hydroxyphenylacetate [cytosol]
   Genes: WP_012865997.1

22. 5-Dehydro-D-gluconate transport via proton symport, reversible (periplasm)
   5-Dehydro-D-gluconate [periplasm] + H+ [periplasm] <=> 5-Dehydro-D-gluconate [cytosol] + H+ [cytosol]
   Genes: WP_012865795.1

23. 4-aminobutyrate transport in via proton symport (periplasm)
   4-Aminobutanoate [periplasm] + H+ [periplasm] => 4-Aminobutanoate [cytosol] + H+ [cytosol]
   Genes: WP_012867223.1

24. N-Acetyl-D-glucosamine transport via PEP:Pyr PTS  (periplasm)
   Phosphoenolpyruvate [cytosol] + N-Acetyl-D-glucosamine [periplasm] => N-Acetyl-D-glucosamine 6-phosphate [cytosol] + Pyruvate [cytosol]
   Genes: (WP_012867442.1 and WP_012867829.1) or (WP_012867442.1 and WP_012867828.1 and WP_012867829.1) or (WP_012867442.1 and WP_012867829.1 and WP_081447983.1) or (WP_012867442.1 and WP_012867828.1 and WP_012867829.1 and WP_081447983.1)

25. Acetate reversible transport via proton symport (periplasm)
   Acetate [periplasm] + H+ [periplasm] <=> Acetate [cytosol] + H+ [cytosol]
   Genes: WP_081447908.1

26. D-alanyl-D-alanine (DalaDala) transport via ABC system (periplasm)
   ATP [cytosol] + H2O [cytosol] + D-Alanyl-D-alanine [periplasm] => ADP [cytosol] + D-Alanyl-D-alanine [cytosol] + H+ [cytosol] + Phosphate [cytosol]
   Genes: (WP_012865624.1 and WP_012865625.1 and WP_012866655.1 and WP_012866656.1 and WP_012866657.1) or (WP_012865624.1 and WP_012865625.1 and WP_012866655.1 and WP_012866657.1 and WP_012867408.1) or (WP_012865624.1 and WP_012865625.1 and WP_012866655.1 and WP_012866657.1 and WP_012867589.1) or (WP_012865624.1 and WP_012865625.1 and WP_012866655.1 and WP_012866872.1 and WP_012866873.1)

27. L-alanine transport in via proton symport (periplasm)
   L-Alanine [periplasm] + H+ [periplasm] => L-Alanine [cytosol] + H+ [cytosol]
   Genes: WP_012867982.1

28. L-arabinose transport via proton antiport (periplasm)
   L-Arabinose [cytosol] + H+ [periplasm] => H+ [cytosol] + L-Arabinose [periplasm]
   Genes: WP_012866332.1 or WP_012867027.1

29. L-asparagine reversible transport via proton symport (periplasm)
   L-Asparagine [periplasm] + H+ [periplasm] <=> L-Asparagine [cytosol] + H+ [cytosol]

30. Arsenite transporter via sodium antiport (periplasm)
   Arsenite [cytosol] + Sodium [periplasm] => Sodium [cytosol] + Arsenite [periplasm]
   Genes: WP_012866472.1

31. Arsenite efflux via ATP hydrolysis (periplasm), EC 3.6.3.16
   Arsenite [cytosol] + ATP [cytosol] + H2O [cytosol] => ADP [cytosol] + H+ [cytosol] + Phosphate [cytosol] + Arsenite [periplasm]
   Genes: WP_012865462.1

32. Aspartate transport via proton symport (2 H) (periplasm)
   L-Aspartate [periplasm] + 2 H+ [periplasm] => L-Aspartate [cytosol] + 2 H+ [cytosol]
   Genes: WP_081447908.1

33. L-asparate transport via proton symport (3 H) (periplasm)
   L-Aspartate [periplasm] + 3 H+ [periplasm] => L-Aspartate [cytosol] + 3 H+ [cytosol]
   Genes: WP_012865514.1

34. L-aspartate transport in via proton symport (periplasm)
   L-Aspartate [periplasm] + H+ [periplasm] => L-Aspartate [cytosol] + H+ [cytosol]
   Genes: WP_081447940.1

35. Beta-alanine transport in via proton symport (periplasm)
   Beta-Alanine [periplasm] + H+ [periplasm] => Beta-Alanine [cytosol] + H+ [cytosol]
   Genes: WP_012867982.1

36. Butanesulfonate transport via ABC system (periplasm)
   ATP [cytosol] + H2O [cytosol] + Butanesulfonate [periplasm] => ADP [cytosol] + Butanesulfonate [cytosol] + H+ [cytosol] + Phosphate [cytosol]
   Genes: WP_012866929.1 and WP_012866930.1 and WP_012866931.1

37. Butyrate transport via proton symport, reversible (periplasm)
   Butyrate (n-C4:0) [periplasm] + H+ [periplasm] <=> Butyrate (n-C4:0) [cytosol] + H+ [cytosol]

38. Benzoate transport in via proton symport (periplasm)
   H+ [periplasm] + Benzoate [periplasm] => H+ [cytosol] + Benzoate [cytosol]
   Genes: WP_081447908.1

39. Calcium transport via ABC system (periplasm), EC 3.6.3.8
   ATP [cytosol] + H2O [cytosol] + Calcium [periplasm] => ADP [cytosol] + Calcium [cytosol] + H+ [cytosol] + Phosphate [cytosol]
   Genes: WP_012866628.1 or WP_012867972.1

40. L-Cysteinylglycine (Cys-Gly) transport via ABC system (periplasm)
   ATP [cytosol] + H2O [cytosol] + Cys-Gly [periplasm] => ADP [cytosol] + Cys-Gly [cytosol] + H+ [cytosol] + Phosphate [cytosol]
   Genes: (WP_012865624.1 and WP_012865625.1 and WP_012866655.1 and WP_012866656.1 and WP_012866657.1) or (WP_012865624.1 and WP_012865625.1 and WP_012866655.1 and WP_012866657.1 and WP_012867408.1) or (WP_012865624.1 and WP_012865625.1 and WP_012866655.1 and WP_012866657.1 and WP_012867589.1)

41. CO2 transporter via diffusion (periplasm)
   CO2 [periplasm] <=> CO2 [cytosol]
   Genes: none (spontaneous)

42. Copper transport via ABC system (periplasm), EC 3.6.3.4
   ATP [cytosol] + H2O [cytosol] + Cu2+ [periplasm] => ADP [cytosol] + Cu2+ [cytosol] + H+ [cytosol] + Phosphate [cytosol]
   Genes: WP_012866375.1 and WP_012866376.1 and WP_012868635.1

43. L-cysteine export via facilitated transport
   L-Cysteine [cytosol] => L-Cysteine [periplasm]
   Genes: WP_012865413.1

44. D-alanine transport in via proton symport (periplasm)
   D-Alanine [periplasm] + H+ [periplasm] => D-Alanine [cytosol] + H+ [cytosol]
   Genes: WP_012867982.1

45. D-arabinose transport via proton antiport (periplasm)
   H+ [periplasm] + D Arabinose [cytosol] => H+ [cytosol] + D Arabinose [periplasm]
   Genes: WP_012865727.1 or WP_012867027.1

46. D-serine transport in via proton symport (periplasm)
   H+ [periplasm] + D-Serine [periplasm] => H+ [cytosol] + D-Serine [cytosol]
   Genes: WP_012867982.1

47. Ethanesulfonate transport via ABC system (periplasm)
   ATP [cytosol] + H2O [cytosol] + Ethanesulfonate [periplasm] => ADP [cytosol] + Ethanesulfonate [cytosol] + H+ [cytosol] + Phosphate [cytosol]
   Genes: WP_012866929.1 and WP_012866930.1 and WP_012866931.1

48. Ethanol reversible transport via diffusion (periplasm)
   Ethanol [periplasm] <=> Ethanol [cytosol]
   Genes: none (spontaneous)

49. Iron (II) transport via ABC system (GTP) (periplasm)
   GTP [cytosol] + H2O [cytosol] + Fe2+ [periplasm] => Fe2+ [cytosol] + GDP [cytosol] + H+ [cytosol] + Phosphate [cytosol]
   Genes: WP_012866155.1

50. Iron (III) transport via ABC system (GTP) (periplasm)
   GTP [cytosol] + H2O [cytosol] + Fe3+ [periplasm] => Fe3+ [cytosol] + GDP [cytosol] + H+ [cytosol] + Phosphate [cytosol]
   Genes: WP_012866155.1

51. Enterochelin transport (secretion)
   Enterochelin [cytosol] + H+ [periplasm] => H+ [cytosol] + Enterochelin [periplasm]
   Genes: WP_012866064.1

52. Fumarate transport via proton symport (2 H) (periplasm)
   Fumarate [periplasm] + 2 H+ [periplasm] => Fumarate [cytosol] + 2 H+ [cytosol]
   Genes: WP_081447908.1

53. Succinate:fumarate antiporter (periplasm)
   Succinate [cytosol] + Fumarate [periplasm] <=> Fumarate [cytosol] + Succinate [periplasm]
   Genes: WP_012865514.1

54. Succinate transport via proton symport (2 H) (periplasm)
   2 H+ [periplasm] + Succinate [periplasm] => 2 H+ [cytosol] + Succinate [cytosol]
   Genes: WP_081447908.1

55. Succintate transport via proton symport (3 H) (periplasm)
   3 H+ [periplasm] + Succinate [periplasm] => 3 H+ [cytosol] + Succinate [cytosol]
   Genes: WP_012865514.1

56. Fumarate transport via proton symport (3 H) (periplasm)
   Fumarate [periplasm] + 3 H+ [periplasm] => Fumarate [cytosol] + 3 H+ [cytosol]
   Genes: WP_012865514.1

57. Sn-glycerol-3-phosphoethanolamine transport via ABC system (periplasm)
   ATP [cytosol] + H2O [cytosol] + Sn-Glycero-3-phosphoethanolamine [periplasm] => ADP [cytosol] + Sn-Glycero-3-phosphoethanolamine [cytosol] + H+ [cytosol] + Phosphate [cytosol]

58. Sn-glycerol-3-phosphoglycerol transport via ABC system (periplasm)
   ATP [cytosol] + H2O [cytosol] + Glycerophosphoglycerol [periplasm] => ADP [cytosol] + Glycerophosphoglycerol [cytosol] + H+ [cytosol] + Phosphate [cytosol]

59. D-galactose transport in via proton symport (periplasm)
   D-Galactose [periplasm] + H+ [periplasm] => D-Galactose [cytosol] + H+ [cytosol]
   Genes: WP_012865656.1

60. D-galacturonate transport via proton symport, reversible (periplasm)
   D-Galacturonate [periplasm] + H+ [periplasm] <=> D-Galacturonate [cytosol] + H+ [cytosol]
   Genes: WP_012865244.1

61. D-gluconate transport via proton symport, reversible (periplasm)
   D-Gluconate [periplasm] + H+ [periplasm] <=> D-Gluconate [cytosol] + H+ [cytosol]
   Genes: WP_012865795.1

62. D-glucose transport via PEP:Pyr PTS (periplasm)
   Phosphoenolpyruvate [cytosol] + D-Glucose [periplasm] => D-Glucose 6-phosphate [cytosol] + Pyruvate [cytosol]
   Genes: (WP_012867442.1 and WP_012867829.1) or (WP_012867442.1 and WP_012867829.1 and WP_081447983.1) or (WP_012867442.1 and WP_012867828.1 and WP_012867829.1 and WP_081447983.1)

63. D-glucose transport in via proton symport (periplasm)
   D-Glucose [periplasm] + H+ [periplasm] => D-Glucose [cytosol] + H+ [cytosol]
   Genes: WP_012865656.1 or WP_012868324.1

64. D-glucuronate transport via proton symport, reversible (periplasm)
   D-Glucuronate [periplasm] + H+ [periplasm] <=> D-Glucuronate [cytosol] + H+ [cytosol]
   Genes: WP_012865244.1

65. L-glutamine transport via ABC system (periplasm), EC 3.6.3.21
   ATP [cytosol] + H2O [cytosol] + L-Glutamine [periplasm] => ADP [cytosol] + L-Glutamine [cytosol] + H+ [cytosol] + Phosphate [cytosol]
   Genes: WP_012867414.1 and WP_012867416.1

66. L-glutamate transport via proton symport, reversible (periplasm)
   L-Glutamate [periplasm] + H+ [periplasm] <=> L-Glutamate [cytosol] + H+ [cytosol]
   Genes: WP_081447940.1

67. Glycerol transport via channel (periplasm)
   Glycerol [cytosol] <=> Glycerol [periplasm]
   Genes: none (spontaneous)

68. Glycine transport in via proton symport (periplasm)
   Glycine [periplasm] + H+ [periplasm] => Glycine [cytosol] + H+ [cytosol]
   Genes: WP_012867982.1

69. H2O transport via diffusion (periplasm)
   H2O [periplasm] <=> H2O [cytosol]
   Genes: WP_012867779.1 (can also be spontaneous)

70. Hexanoate transport via proton symport, reversible (periplasm)
   H+ [periplasm] + Hexanoate (n-C6:0) [periplasm] <=> H+ [cytosol] + Hexanoate (n-C6:0) [cytosol]

71. L-histidine transport via ABC system (periplasm), EC 3.6.3.21
   ATP [cytosol] + H2O [cytosol] + L-Histidine [periplasm] => ADP [cytosol] + H+ [cytosol] + L-Histidine [cytosol] + Phosphate [cytosol]
   Genes: WP_012867414.1 and WP_012867416.1

72. L-idonate transport via proton symport, reversible (periplasm), EC 3.6.3
   H+ [periplasm] + L-Idonate [periplasm] <=> H+ [cytosol] + L-Idonate [cytosol]
   Genes: WP_012865795.1

73. Isethionate transport via ABC system (periplasm)
   ATP [cytosol] + H2O [cytosol] + Isethionic acid [periplasm] => ADP [cytosol] + H+ [cytosol] + Isethionic acid [cytosol] + Phosphate [cytosol]
   Genes: WP_012866929.1 and WP_012866930.1 and WP_012866931.1

74. Lactose transport via proton aniport (periplasm)
   Lactose [cytosol] + H+ [periplasm] => H+ [cytosol] + Lactose [periplasm]
   Genes: WP_012866332.1 or WP_012867027.1

75. L-leucine transport via ABC system (periplasm)
   ATP [cytosol] + H2O [cytosol] + L-Leucine [periplasm] => ADP [cytosol] + H+ [cytosol] + L-Leucine [cytosol] + Phosphate [cytosol]
   Genes: WP_012867051.1 and WP_012867053.1 and WP_012867054.1 and WP_012867055.1 and WP_042437958.1

76. D-Malate transport via proton symport (2 H) (periplasm)
   2 H+ [periplasm] + D-Malate [periplasm] => 2 H+ [cytosol] + D-Malate [cytosol]
   Genes: WP_081447908.1

77. Methanol reversible transport via diffusion (periplasm)
   Methanol [periplasm] <=> Methanol [cytosol]
   Genes: none (spontaneous)

78. Methanesulfonate transport via ABC system (periplasm)
   ATP [cytosol] + H2O [cytosol] + Methanesulfonate [periplasm] => ADP [cytosol] + H+ [cytosol] + Methanesulfonate [cytosol] + Phosphate [cytosol]
   Genes: WP_012866929.1 and WP_012866930.1 and WP_012866931.1

79. Oxaloacetate transport via proton symport 2 H  periplasm
   2 H+ [periplasm] + Oxaloacetate [periplasm] => 2 H+ [cytosol] + Oxaloacetate [cytosol]
   Genes: WP_012868442.1 or WP_081447908.1

80. Orotate transport via proton symport (2 H) (periplasm)
   2 H+ [periplasm] + Orotate [periplasm] => 2 H+ [cytosol] + Orotate [cytosol]
   Genes: WP_081447908.1

81. Oxalate:Formate antiporter (periplasm)
   Formate [cytosol] + Oxalate [periplasm] <=> Oxalate [cytosol] + Formate [periplasm]

82. Phosphatidate transport via ABC system (n-C12:0, periplasm)
   ATP [cytosol] + H2O [cytosol] + 1,2-didodecanoyl-sn-glycerol 3-phosphate [cytosol] => ADP [cytosol] + H+ [cytosol] + Phosphate [cytosol] + 1,2-didodecanoyl-sn-glycerol 3-phosphate [periplasm]
   Genes: WP_012865960.1 or WP_042439001.1

83. Phosphatidate transport via ABC system (n-C14:0, periplasm)
   ATP [cytosol] + H2O [cytosol] + 1,2-ditetradecanoyl-sn-glycerol 3-phosphate [cytosol] => ADP [cytosol] + H+ [cytosol] + Phosphate [cytosol] + 1,2-ditetradecanoyl-sn-glycerol 3-phosphate [periplasm]
   Genes: WP_012865960.1 or WP_042439001.1

84. Phosphatidate transport via ABC system (n-C14:1, periplasm)
   ATP [cytosol] + H2O [cytosol] + 1,2-ditetradec-7-enoyl-sn-glycerol 3-phosphate [cytosol] => ADP [cytosol] + H+ [cytosol] + Phosphate [cytosol] + 1,2-ditetradec-7-enoyl-sn-glycerol 3-phosphate [periplasm]
   Genes: WP_012865960.1 or WP_042439001.1

85. Phosphatidate transport via ABC system (n-C16:0, periplasm)
   ATP [cytosol] + H2O [cytosol] + 1,2-dihexadecanoyl-sn-glycerol 3-phosphate [cytosol] => ADP [cytosol] + H+ [cytosol] + Phosphate [cytosol] + 1,2-dihexadecanoyl-sn-glycerol 3-phosphate [periplasm]
   Genes: WP_012865960.1 or WP_042439001.1

86. Phosphatidate transport via ABC system (n-C16:1, periplasm)
   ATP [cytosol] + H2O [cytosol] + 1,2-dihexadec-9-enoyl-sn-glycerol 3-phosphate [cytosol] => ADP [cytosol] + H+ [cytosol] + Phosphate [cytosol] + 1,2-dihexadec-9-enoyl-sn-glycerol 3-phosphate [periplasm]
   Genes: WP_012865960.1 or WP_042439001.1

87. Phosphatidate transport via ABC system (n-C18:0, periplasm)
   ATP [cytosol] + H2O [cytosol] + 1,2-dioctadecanoyl-sn-glycerol 3-phosphate [cytosol] => ADP [cytosol] + H+ [cytosol] + Phosphate [cytosol] + 1,2-dioctadecanoyl-sn-glycerol 3-phosphate [periplasm]
   Genes: WP_012865960.1 or WP_042439001.1

88. Phosphatidate transport via ABC system (n-C18:1, periplasm)
   ATP [cytosol] + H2O [cytosol] + 1,2-dioctadec-11-enoyl-sn-glycerol 3-phosphate [cytosol] => ADP [cytosol] + H+ [cytosol] + Phosphate [cytosol] + 1,2-dioctadec-11-enoyl-sn-glycerol 3-phosphate [periplasm]
   Genes: WP_012865960.1 or WP_042439001.1

89. Phenylacetic acid transport via sodium symport MSF
   Sodium [periplasm] + Phenylacetic acid [periplasm] <=> Sodium [cytosol] + Phenylacetic acid [cytosol]

90. Phosphatidylethanolamine transport via ABC system (n-C12:0, periplasm)
   ATP [cytosol] + H2O [cytosol] + Phosphatidylethanolamine (didodecanoyl, n-C12:0) [cytosol] => ADP [cytosol] + H+ [cytosol] + Phosphate [cytosol] + Phosphatidylethanolamine (didodecanoyl, n-C12:0) [periplasm]
   Genes: WP_012865960.1 or WP_012867157.1 or WP_042439001.1

91. Phosphatidylethanolamine transport via ABC system (n-C14:0, periplasm)
   ATP [cytosol] + H2O [cytosol] + Phosphatidylethanolamine (ditetradecanoyl, n-C14:0) [cytosol] => ADP [cytosol] + H+ [cytosol] + Phosphate [cytosol] + Phosphatidylethanolamine (ditetradecanoyl, n-C14:0) [periplasm]
   Genes: WP_012865960.1 or WP_042439001.1

92. Phosphatidylethanolamine transport via ABC system (n-C14:1, periplasm)
   ATP [cytosol] + H2O [cytosol] + Phosphatidylethanolamine (ditetradec-7-enoyl, n-C14:1) [cytosol] => ADP [cytosol] + H+ [cytosol] + Phosphate [cytosol] + Phosphatidylethanolamine (ditetradec-7-enoyl, n-C14:1) [periplasm]
   Genes: WP_012865960.1 or WP_042439001.1

93. Phosphatidylethanolamine transport via ABC system (n-C16:0, periplasm)
   ATP [cytosol] + H2O [cytosol] + Phosphatidylethanolamine (dihexadecanoyl, n-C16:0) [cytosol] => ADP [cytosol] + H+ [cytosol] + Phosphate [cytosol] + Phosphatidylethanolamine (dihexadecanoyl, n-C16:0) [periplasm]
   Genes: WP_012865960.1 or WP_012867157.1 or WP_042439001.1

94. Phosphatidylethanolamine transport via ABC system (n-C16:1, periplasm)
   ATP [cytosol] + H2O [cytosol] + Phosphatidylethanolamine (dihexadec-9enoyl, n-C16:1) [cytosol] => ADP [cytosol] + H+ [cytosol] + Phosphate [cytosol] + Phosphatidylethanolamine (dihexadec-9enoyl, n-C16:1) [periplasm]
   Genes: WP_012865960.1 or WP_012867157.1 or WP_042439001.1

95. Phosphatidylethanolamine transport via ABC system (n-C18:0, periplasm)
   ATP [cytosol] + H2O [cytosol] + Phosphatidylethanolamine (dioctadecanoyl, n-C18:0) [cytosol] => ADP [cytosol] + H+ [cytosol] + Phosphate [cytosol] + Phosphatidylethanolamine (dioctadecanoyl, n-C18:0) [periplasm]
   Genes: WP_012865960.1 or WP_012867157.1 or WP_042439001.1

96. Phosphatidylethanolamine transport via ABC system (n-C18:1, periplasm)
   ATP [cytosol] + H2O [cytosol] + Phosphatidylethanolamine (dioctadec-11-enoyl, n-C18:1) [cytosol] => ADP [cytosol] + H+ [cytosol] + Phosphate [cytosol] + Phosphatidylethanolamine (dioctadec-11-enoyl, n-C18:1) [periplasm]
   Genes: WP_012865960.1 or WP_012867157.1 or WP_042439001.1

97. Phosphatidylglycerol transport via ABC system (n-C12:0, periplasm)
   ATP [cytosol] + H2O [cytosol] + Phosphatidylglycerol (didodecanoyl, n-C12:0) [cytosol] => ADP [cytosol] + H+ [cytosol] + Phosphate [cytosol] + Phosphatidylglycerol (didodecanoyl, n-C12:0) [periplasm]
   Genes: WP_012865960.1 or WP_042439001.1

98. Phosphatidylglycerol transport via ABC system (n-C14:0, periplasm)
   ATP [cytosol] + H2O [cytosol] + Phosphatidylglycerol (ditetradecanoyl, n-C14:0) [cytosol] => ADP [cytosol] + H+ [cytosol] + Phosphate [cytosol] + Phosphatidylglycerol (ditetradecanoyl, n-C14:0) [periplasm]
   Genes: WP_012865960.1 or WP_042439001.1

99. Phosphatidylglycerol transport via ABC system (n-C14:1, periplasm)
   ATP [cytosol] + H2O [cytosol] + Phosphatidylglycerol (ditetradec-7-enoyl, n-C14:1) [cytosol] => ADP [cytosol] + H+ [cytosol] + Phosphate [cytosol] + Phosphatidylglycerol (ditetradec-7-enoyl, n-C14:1) [periplasm]
   Genes: WP_012865960.1 or WP_042439001.1

100. Phosphatidylglycerol transport via ABC system (n-C16:0, periplasm)
   ATP [cytosol] + H2O [cytosol] + Phosphatidylglycerol (dihexadecanoyl, n-C16:0) [cytosol] => ADP [cytosol] + H+ [cytosol] + Phosphate [cytosol] + Phosphatidylglycerol (dihexadecanoyl, n-C16:0) [periplasm]
   Genes: WP_012865960.1 or WP_042439001.1

101. Phosphatidylglycerol transport via ABC system (n-C16:1, periplasm)
   ATP [cytosol] + H2O [cytosol] + Phosphatidylglycerol (dihexadec-9-enoyl, n-C16:1) [cytosol] => ADP [cytosol] + H+ [cytosol] + Phosphate [cytosol] + Phosphatidylglycerol (dihexadec-9-enoyl, n-C16:1) [periplasm]
   Genes: WP_012865960.1 or WP_042439001.1

102. Phosphatidylglycerol transport via ABC system (n-C18:0, periplasm)
   ATP [cytosol] + H2O [cytosol] + Phosphatidylglycerol (dioctadecanoyl, n-C18:0) [cytosol] => ADP [cytosol] + H+ [cytosol] + Phosphate [cytosol] + Phosphatidylglycerol (dioctadecanoyl, n-C18:0) [periplasm]
   Genes: WP_012865960.1 or WP_042439001.1

103. Phosphatidylglycerol transport via ABC system (n-C18:1, periplasm)
   ATP [cytosol] + H2O [cytosol] + Phosphatidylglycerol (dioctadec-11-enoyl, n-C18:1) [cytosol] => ADP [cytosol] + H+ [cytosol] + Phosphate [cytosol] + Phosphatidylglycerol (dioctadec-11-enoyl, n-C18:1) [periplasm]
   Genes: WP_012865960.1 or WP_042439001.1

104. Phosphatidylglycerophosphate transport via ABC system (n-C12:0, periplasm)
   ATP [cytosol] + H2O [cytosol] + Phosphatidylglycerophosphate (didodecanoyl, n-C12:0) [cytosol] => ADP [cytosol] + H+ [cytosol] + Phosphate [cytosol] + Phosphatidylglycerophosphate (didodecanoyl, n-C12:0) [periplasm]
   Genes: WP_012865960.1 or WP_012867157.1 or WP_042439001.1

105. Phosphatidylglycerophosphate transport via ABC system (n-C14:0, periplasm)
   ATP [cytosol] + H2O [cytosol] + Phosphatidylglycerophosphate (ditetradecanoyl, n-C14:0) [cytosol] => ADP [cytosol] + H+ [cytosol] + Phosphate [cytosol] + Phosphatidylglycerophosphate (ditetradecanoyl, n-C14:0) [periplasm]
   Genes: WP_012865960.1 or WP_042439001.1

106. Phosphatidylglycerophosphate transport via ABC system (n-C14:1, periplasm)
   ATP [cytosol] + H2O [cytosol] + Phosphatidylglycerophosphate (ditetradec-7-enoyl, n-C14:1) [cytosol] => ADP [cytosol] + H+ [cytosol] + Phosphate [cytosol] + Phosphatidylglycerophosphate (ditetradec-7-enoyl, n-C14:1) [periplasm]
   Genes: WP_012865960.1 or WP_042439001.1

107. Phosphatidylglycerophosphate transport via ABC system (n-C16:0, periplasm)
   ATP [cytosol] + H2O [cytosol] + Phosphatidylglycerophosphate (dihexadecanoyl, n-C16:0) [cytosol] => ADP [cytosol] + H+ [cytosol] + Phosphate [cytosol] + Phosphatidylglycerophosphate (dihexadecanoyl, n-C16:0) [periplasm]
   Genes: WP_012865960.1 or WP_012867157.1 or WP_042439001.1

108. Phosphatidylglycerophosphate transport via ABC system (n-C16:1, periplasm)
   ATP [cytosol] + H2O [cytosol] + Phosphatidylglycerophosphate (dihexadec-9-enoyl, n-C16:1) [cytosol] => ADP [cytosol] + H+ [cytosol] + Phosphate [cytosol] + Phosphatidylglycerophosphate (dihexadec-9-enoyl, n-C16:1) [periplasm]
   Genes: WP_012865960.1 or WP_012867157.1 or WP_042439001.1

109. Phosphatidylglycerophosphate transport via ABC system (n-C18:0, periplasm)
   ATP [cytosol] + H2O [cytosol] + Phosphatidylglycerophosphate (dioctadecanoyl, n-C18:0) [cytosol] => ADP [cytosol] + H+ [cytosol] + Phosphate [cytosol] + Phosphatidylglycerophosphate (dioctadecanoyl, n-C18:0) [periplasm]
   Genes: WP_012865960.1 or WP_012867157.1 or WP_042439001.1

110. Phosphatidylglycerophosphate transport via ABC system (n-C18:1, periplasm)
   ATP [cytosol] + H2O [cytosol] + Phosphatidylglycerophosphate (dioctadec-11-enoyl, n-C18:1) [cytosol] => ADP [cytosol] + H+ [cytosol] + Phosphate [cytosol] + Phosphatidylglycerophosphate (dioctadec-11-enoyl, n-C18:1) [periplasm]
   Genes: WP_012865960.1 or WP_012867157.1 or WP_042439001.1

111. Protoheme transport via ABC system (periplasm), EC 3.6.3.41
   ATP [cytosol] + H2O [cytosol] + Protoheme [cytosol] => ADP [cytosol] + H+ [cytosol] + Phosphate [cytosol] + Protoheme [periplasm]

112. Inorganic diphosphatase (one proton translocation) (periplasm), EC 3.6.1.1
   H2O [cytosol] + Diphosphate [cytosol] => 2 Phosphate [cytosol] + H+ [periplasm]
   Genes: WP_012868240.1

113. H+/Propionate symporter (periplasm)
   H+ [periplasm] + Propionate (n-C3:0) [periplasm] => H+ [cytosol] + Propionate (n-C3:0) [cytosol]

114. L-Prolinylglycine (Pro-Gly) transport via ABC system (periplasm)
   ATP [cytosol] + H2O [cytosol] + L-Prolinylglycine [periplasm] => ADP [cytosol] + H+ [cytosol] + Phosphate [cytosol] + L-Prolinylglycine [cytosol]
   Genes: (WP_012865624.1 and WP_012865625.1 and WP_012866655.1 and WP_012866656.1 and WP_012866657.1) or (WP_012865624.1 and WP_012865625.1 and WP_012866655.1 and WP_012866657.1 and WP_012867408.1) or (WP_012865624.1 and WP_012865625.1 and WP_012866655.1 and WP_012866657.1 and WP_012867589.1)

115. D-ribose transport via ABC system (periplasm), EC 3.6.3.17
   ATP [cytosol] + H2O [cytosol] + D-Ribose [periplasm] => ADP [cytosol] + H+ [cytosol] + Phosphate [cytosol] + D-Ribose [cytosol]
   Genes: WP_042438665.1

116. Salmochelin S4 transport via ABC system periplasm
   ATP [cytosol] + H2O [cytosol] + Salmochelin-S4 [cytosol] => ADP [cytosol] + H+ [cytosol] + Phosphate [cytosol] + Salmochelin-S4 [periplasm]
   Genes: WP_012867071.1

117. Shikimate transport in via proton symport (periplasm)
   H+ [periplasm] + Shikimate [periplasm] => H+ [cytosol] + Shikimate [cytosol]
   Genes: WP_012865279.1 or WP_012868032.1

118. Sulfoacetate transport via ABC system (periplasm)
   ATP [cytosol] + H2O [cytosol] + Sulfoacetate [periplasm] => ADP [cytosol] + H+ [cytosol] + Phosphate [cytosol] + Sulfoacetate [cytosol]
   Genes: WP_012866929.1 and WP_012866930.1 and WP_012866931.1

119. Taurine transport via ABC system (periplasm), EC 3.6.3.36
   ATP [cytosol] + H2O [cytosol] + Taurine [periplasm] => ADP [cytosol] + H+ [cytosol] + Phosphate [cytosol] + Taurine [cytosol]
   Genes: WP_012866929.1 and WP_012866930.1 and WP_012866931.1

120. Uracil transport in via proton symport (periplasm)
   H+ [periplasm] + Uracil [periplasm] => H+ [cytosol] + Uracil [cytosol]
   Genes: WP_012865495.1

121. Uridine transport in via proton symport (periplasm)
   H+ [periplasm] + Uridine [periplasm] <=> H+ [cytosol] + Uridine [cytosol]

122. L-arginine transport via ABC system (periplasm), EC 3.6.3.21
   ATP [cytosol] + H2O [cytosol] + L-Arginine [periplasm] => ADP [cytosol] + L-Arginine [cytosol] + H+ [cytosol] + Phosphate [cytosol]
   Genes: WP_012867414.1 and WP_012867416.1

123. Arginine/ornithine antiporter (periplasm)
   Ornithine [cytosol] + L-Arginine [periplasm] <=> L-Arginine [cytosol] + Ornithine [periplasm]
   Genes: WP_012866191.1

124. L-arginine transport out via proton antiport (cytoplasm to periplasm)
   L-Arginine [cytosol] + H+ [periplasm] => H+ [cytosol] + L-Arginine [periplasm]
   Genes: WP_012867112.1

125. Arsenate reversible transport via symport (periplasm)
   H+ [periplasm] + Arsenate [periplasm] <=> Arsenate [cytosol] + H+ [cytosol]
   Genes: WP_012868317.1

126. Arsenate transporter via sodium antiport (periplasm)
   Arsenate [cytosol] + Sodium [periplasm] => Sodium [cytosol] + Arsenate [periplasm]
   Genes: WP_012866472.1

127. Glutathione export via ABC system (cytoplasm to periplasm)
   ATP [cytosol] + Reduced glutathione [cytosol] + H2O [cytosol] => ADP [cytosol] + H+ [cytosol] + Phosphate [cytosol] + Reduced glutathione [periplasm]
   Genes: WP_012867814.1

128. Reduced glutathione via ABC system (periplasm)
   ATP [cytosol] + H2O [cytosol] + Reduced glutathione [periplasm] => ADP [cytosol] + Reduced glutathione [cytosol] + H+ [cytosol] + Phosphate [cytosol]
   Genes: (WP_012866432.1 and WP_012866655.1 and WP_012866656.1 and WP_012866657.1) or (WP_012866654.1 and WP_012866655.1 and WP_012866656.1 and WP_012866657.1)

129. L-lysine transport via ABC system (periplasm), EC 3.6.3.21
   ATP [cytosol] + H2O [cytosol] + L-Lysine [periplasm] => ADP [cytosol] + H+ [cytosol] + L-Lysine [cytosol] + Phosphate [cytosol]
   Genes: WP_012867414.1 and WP_012867416.1

130. L-lysine transport out via proton antiport (cytoplasm to periplasm)
   L-Lysine [cytosol] + H+ [periplasm] => H+ [cytosol] + L-Lysine [periplasm]
   Genes: WP_012867112.1

131. Malate transport via proton symport (2 H) (periplasm)
   2 H+ [periplasm] + L-Malate [periplasm] => 2 H+ [cytosol] + L-Malate [cytosol]
   Genes: WP_081447908.1

132. L-malate transport out via proton antiport (periplasm)
   L-Malate [cytosol] + H+ [periplasm] => H+ [cytosol] + L-Malate [periplasm]

133. Malate transport via proton symport (3 H) (periplasm)
   3 H+ [periplasm] + L-Malate [periplasm] => 3 H+ [cytosol] + L-Malate [cytosol]
   Genes: WP_012865514.1

134. Melibiose transport in via symport (periplasm)
   H+ [periplasm] + Melibiose [periplasm] => H+ [cytosol] + Melibiose [cytosol]

135. Melibiose transport in via antiport (periplasm)
   Melibiose [cytosol] + H+ [periplasm] => H+ [cytosol] + Melibiose [periplasm]
   Genes: WP_012866332.1 or WP_012867027.1

136. L-threonine efflux transport via proton antiport (periplasm)
   L-Threonine [cytosol] + H+ [periplasm] => H+ [cytosol] + L-Threonine [periplasm]
   Genes: WP_012865177.1 or WP_012868442.1

137. L-threonine reversible transport via proton symport (periplasm)
   H+ [periplasm] + L-Threonine [periplasm] <=> H+ [cytosol] + L-Threonine [cytosol]